Pathway: Lysine degradation - Phnomibacter ginsenosidimutans
KEGG pathway fls00310
Organism: Phnomibacter ginsenosidimutans (Prokaryotes > Bacteria > Bacteroidota > Phnomibacter)
Projected from a reference pathway through KEGG orthologs, so not all of it need apply to this organism.
Only part of this genome's gene assignments is listed here.
Class: Metabolism > Amino acid metabolism

Reactions:
Glutaryl-CoA => Crotonoyl-CoA. Glutaryl-CoA + Electron-transferring flavoprotein <=> Crotonoyl-CoA + Reduced electron-transferring flavoprotein + CO2 (R02488, EC 1.3.8.6). Catalysed by glutaryl-CoA dehydrogenase: GLV81_06095.
Acetoacetyl-CoA => Acetyl-CoA. 2 Acetyl-CoA <=> CoA + Acetoacetyl-CoA (R00238, EC 2.3.1.9). Catalysed by acetyl-CoA C-acetyltransferase: GLV81_13490.
[Dihydrolipoyllysine-residue succinyltransferase] S-glutaryldihydrolipoyllysine => Glutaryl-CoA. Glutaryl-CoA + Enzyme N6-(dihydrolipoyl)lysine <=> CoA + [Dihydrolipoyllysine-residue succinyltransferase] S-glutaryldihydrolipoyllysine (R02571, EC 2.3.1.61). Catalysed by 2-oxoglutarate dehydrogenase E2 component (dihydrolipoamide succinyltransferase): GLV81_11880.
4-Trimethylammoniobutanal => 4-Trimethylammoniobutanoate. 4-Trimethylammoniobutanal + NAD+ + H2O <=> 4-Trimethylammoniobutanoate + NADH + H+ (R03283, EC 1.2.1.3). Catalysed by aldehyde dehydrogenase (NAD+): GLV81_18155.
